Organism: Spirodela polyrhiza
Source: MapMan bin assignment (PLAZA 5.0)

Genes assigned to this bin (2):
- Spipo3G0094900
- Spipo8G0055200

MapMan bin: RNA biosynthesis > DNA-dependent RNA polymerase (Pol) complexes > Pol I-V shared regulatory components > subunit 11
Identifier: 15.1.6.9
Parent bin: RNA biosynthesis > DNA-dependent RNA polymerase (Pol) complexes > Pol I-V shared regulatory components
